Pathway: Valine, leucine and isoleucine biosynthesis - Chenggangzhangella methanolivorans
KEGG pathway cmet00290
Organism: Chenggangzhangella methanolivorans (Prokaryotes > Bacteria > Alphaproteobacteria > Chenggangzhangella)
The steps and any description are KEGG's general ones. This genome's genes are matched to them by orthology.
Only part of this genome's gene assignments is listed here.
Class: Metabolism > Amino acid metabolism

[Valine/isoleucine biosynthesis, pyruvate => valine / 2-oxobutanoate => isoleucine (module M00019, partly present)]
1. Pyruvate => (S)-2-Acetolactate. (S)-2-Acetolactate + CO2 <=> 2 Pyruvate (R00226, EC 2.2.1.6). Catalysed by acetolactate synthase I/II/III large subunit: K6K41_04050, K6K41_11435.
2. (S)-2-Acetolactate <=> 3-Hydroxy-3-methyl-2-oxobutanoic acid. Reaction R05071.
3. 3-Hydroxy-3-methyl-2-oxobutanoic acid <=> (R)-2,3-Dihydroxy-3-methylbutanoate. Reaction R04440.
4. (R)-2,3-Dihydroxy-3-methylbutanoate => 3-Methyl-2-oxobutanoic acid. (R)-2,3-Dihydroxy-3-methylbutanoate <=> 3-Methyl-2-oxobutanoic acid + H2O (R04441, EC 4.2.1.9). Catalysed by dihydroxy-acid dehydratase: ilvD (K6K41_25750).
5. 3-Methyl-2-oxobutanoic acid => L-Valine. L-Valine + 2-Oxoglutarate <=> 3-Methyl-2-oxobutanoic acid + L-Glutamate (R01214, EC 2.6.1.42). Catalysed by branched-chain amino acid aminotransferase: K6K41_07360.
6. New starting compound: 2-Oxobutanoate => (S)-2-Aceto-2-hydroxybutanoate. Pyruvate + 2-Oxobutanoate <=> (S)-2-Aceto-2-hydroxybutanoate + CO2 (R08648, EC 2.2.1.6). Catalysed by acetolactate synthase I/II/III large subunit: K6K41_04050, K6K41_11435.
7. (S)-2-Aceto-2-hydroxybutanoate <=> (R)-3-Hydroxy-3-methyl-2-oxopentanoate. Reaction R05069.
8. (R)-3-Hydroxy-3-methyl-2-oxopentanoate <=> (R)-2,3-Dihydroxy-3-methylpentanoate. Reaction R05068.
9. (R)-2,3-Dihydroxy-3-methylpentanoate => (S)-3-Methyl-2-oxopentanoic acid. (R)-2,3-Dihydroxy-3-methylpentanoate <=> (S)-3-Methyl-2-oxopentanoic acid + H2O (R05070, EC 4.2.1.9). Catalysed by dihydroxy-acid dehydratase: ilvD.
10. (S)-3-Methyl-2-oxopentanoic acid => L-Isoleucine. L-Isoleucine + 2-Oxoglutarate <=> (S)-3-Methyl-2-oxopentanoic acid + L-Glutamate (R02199, EC 2.6.1.42). Catalysed by branched-chain amino acid aminotransferase: K6K41_07360.

[Isoleucine biosynthesis, pyruvate => 2-oxobutanoate (module M00535, partly present)]
1. Pyruvate => (R)-2-Methylmalate. Reaction R07399.
2. (R)-2-Methylmalate => 2-Methylmaleate. (R)-2-Methylmalate <=> 2-Methylmaleate + H2O (R03896, EC 4.2.1.35). Catalysed by 3-isopropylmalate/(R)-2-methylmalate dehydratase large subunit: leuC (K6K41_09625); 3-isopropylmalate/(R)-2-methylmalate dehydratase small subunit: leuD (K6K41_15240).
3. 2-Methylmaleate => D-erythro-3-Methylmalate. 2-Methylmaleate + H2O <=> D-erythro-3-Methylmalate (R03898, EC 4.2.1.35). Catalysed by 3-isopropylmalate/(R)-2-methylmalate dehydratase large subunit: leuC; 3-isopropylmalate/(R)-2-methylmalate dehydratase small subunit: leuD.
4. D-erythro-3-Methylmalate => 2-Oxobutanoate. 2-Oxobutanoate + CO2 + NADH + H+ <=> D-erythro-3-Methylmalate + NAD+ (R00994, EC 1.1.1.85). Catalysed by 3-isopropylmalate dehydrogenase: leuB (K6K41_10965).

[Leucine biosynthesis, 2-oxoisovalerate => 2-oxoisocaproate (module M00432, partly present)]
1. 3-Methyl-2-oxobutanoic acid + Acetyl-CoA => alpha-Isopropylmalate. Reaction R01213.
2. alpha-Isopropylmalate <=> (2R,3S)-3-Isopropylmalate. alpha-Isopropylmalate <=> 2-Isopropylmaleate + H2O (R03968, EC 4.2.1.33). Catalysed by 3-isopropylmalate/(R)-2-methylmalate dehydratase large subunit: leuC; 3-isopropylmalate/(R)-2-methylmalate dehydratase small subunit: leuD. Then: (2R,3S)-3-Isopropylmalate <=> 2-Isopropylmaleate + H2O (R04001, EC 4.2.1.33). Catalysed by 3-isopropylmalate/(R)-2-methylmalate dehydratase large subunit: leuC; 3-isopropylmalate/(R)-2-methylmalate dehydratase small subunit: leuD.
3. (2R,3S)-3-Isopropylmalate => 4-Methyl-2-oxopentanoate. (2R,3S)-3-Isopropylmalate + NAD+ <=> (2S)-2-Isopropyl-3-oxosuccinate + NADH + H+ (R04426, EC 1.1.1.85). Catalysed by 3-isopropylmalate dehydrogenase: leuB. Then: 4-Methyl-2-oxopentanoate + CO2 <=> (2S)-2-Isopropyl-3-oxosuccinate (R01652). Non-enzymatic.

[Further reactions]
L-Threonine => 2-Oxobutanoate. L-Threonine <=> 2-Oxobutanoate + Ammonia (R00996, EC 4.3.1.19). Catalysed by threonine dehydratase: ilvA (K6K41_17530).
L-Leucine <=> 4-Methyl-2-oxopentanoate. L-Leucine + 2-Oxoglutarate <=> 4-Methyl-2-oxopentanoate + L-Glutamate (R01090, EC 2.6.1.42). Catalysed by branched-chain amino acid aminotransferase: K6K41_07360.
